# RNA biosynthesis > RNA polymerase II-dependent transcription > transcription co-activation > SAGA complex > HAT histone acetyltransferase module > component GCN5/ADA4

Organism: Vaccinium macrocarpon
Source: MapMan bin assignment (PLAZA 5.0)

Genes assigned to this bin (2):
- vmacro02624
- vmacro14878

Identifier: 15.3.4.3.1.1
Parent bin: RNA biosynthesis > RNA polymerase II-dependent transcription > transcription co-activation > SAGA complex > HAT histone acetyltransferase module
